One subsystem of EMBL GEMs Alloactinosynnema album CPCC 201030, a genome-scale metabolic model of Alloactinosynnema album CPCC 201030: 11 reactions and 7 genes.
The model file names no subsystems; reactions are grouped by the subsystem or pathway that their identifiers have in BiGG, VMH, KEGG or MetaCyc, so a group may be only a fragment of its pathway.

- H+ + NADPH + O2 + Palmitoyl-CoA (n-C16:0CoA) → 2 H2O + Hexadecenoyl-CoA (n-C16:1CoA) + NADP+ in the cytosol. Palmitoyl CoA desaturase  n C160CoA   n C161CoA (EC 1.14.19.1), encoded by WP_091374997.1.
- ATP + 9 CoA + 7 FAD + 8 H2O + 8 NAD+ + Octadecenoate (n-C18:1) → 9 Acetyl-CoA + AMP + 7 FADH2 + 8 H+ + 8 NADH + Diphosphate in the cytosol. FAO10, encoded by WP_091370603.1 and WP_091381246.1 and WP_091381249.1 and WP_091382405.1.
- ATP + 8 CoA + 6 FAD + 7 H2O + Hexadecenoate (n-C16:1) + 7 NAD+ → 8 Acetyl-CoA + AMP + 6 FADH2 + 7 H+ + 7 NADH + Diphosphate in the cytosol. FAO11, encoded by WP_091370603.1 and WP_091381246.1 and WP_091381249.1 and WP_091382405.1.
- Dodecanoate (n-C12:0) + 3 H+ + Malonyl-CoA + 2 NADPH → CO2 + CoA + H2O + 2 NADP+ + Tetradecanoate (n-C14:0) in the cytosol. Fatty acid synthase  n C140 (EC 2.3.1.85), encoded by WP_091371884.1.
- ATP + 7 CoA + 6 FAD + 6 H2O + 6 NAD+ + Tetradecanoate (n-C14:0) → 7 Acetyl-CoA + AMP + 6 FADH2 + 6 H+ + 6 NADH + Diphosphate in the cytosol. Fatty acid oxidation (tetradecanoate), encoded by WP_091370603.1 and WP_091381246.1 and WP_091381249.1 and WP_091382405.1.
- H2O + Phosphatidyl 1D myo inositol → 1,2-Diacyl-sn-glycerol (dihexadecanoyl, n-C16:0) + H+ + 1D-myo-Inositol 1-phosphate in the cytosol. PLCD, encoded by WP_091375692.1.
- H2O + Phosphatidylethanolamine (dihexadecanoyl, n-C16:0) → 2-Acyl-sn-glycero-3-phosphoethanolamine (n-C16:0) + H+ + Hexadecanoate (n-C16:0) in the cytosol. PLIPA1E160 (EC 3.1.1.32), no gene assigned.
- ATP + 8 CoA + 7 FAD + 7 H2O + Hexadecanoate (n-C16:0) + 7 NAD+ → 8 Acetyl-CoA + AMP + 7 FADH2 + 7 H+ + 7 NADH + Diphosphate in the cytosol. Fatty acid oxidation (n-C16:0), encoded by WP_091370603.1 and WP_091381246.1 and WP_091381249.1 and WP_091382405.1.
- H2O + Phosphatidylethanolamine (dioctadecanoyl, n-C18:0) → 2-Acyl-sn-glycero-3-phosphoethanolamine (n-C18:0) + H+ + Octadecanoate (n-C18:0) in the cytosol. PLIPA1E180 (EC 3.1.1.32), no gene assigned.
- ATP + 9 CoA + 8 FAD + 8 H2O + 8 NAD+ + Octadecanoate (n-C18:0) → 9 Acetyl-CoA + AMP + 8 FADH2 + 8 H+ + 8 NADH + Diphosphate in the cytosol. Fatty acid oxidation (octadecanoate), encoded by WP_091370603.1 and WP_091381246.1 and WP_091381249.1 and WP_091382405.1.
- 3 H+ + Malonyl-CoA + 2 NADPH + Octadecanoate (n-C18:0) → CO2 + CoA + H2O + 2 NADP+ + Arachidic acid in the cytosol. FAS200, no gene assigned.

Subsystem: Fatty Acid Metabolism